Glycine biosynthesis in Anoxybacillus ayderensis

Class: Amino-acid biosynthesis. Proteins placed by automatic annotation (unreviewed entries).

Sub-pathway: glycine from L-serine
Step 1 of 1: glycine hydroxymethyltransferase (EC 2.1.2.1). Genes: glyA (JV16_02367, A0A0D0G530)
  (6R)-5,10-methylene-5,6,7,8-tetrahydrofolate + glycine + H2O = (6S)-5,6,7,8-tetrahydrofolate + L-serine [RHEA:15481]
